Protoheme biosynthesis in Actinomadura citrea

Class: Porphyrin-containing compound metabolism. Proteins placed by automatic annotation (unreviewed entries).

Member: coproporphyrinogen III oxidase (coproporphyrin-forming) (EC 1.3.3.15). Genes: BJ999_005847 (A0A7Y9GFP8)
  coproporphyrinogen III + 3 O2 = coproporphyrin III + 3 H2O2 [RHEA:43436]
Member: coproporphyrin ferrochelatase (EC 4.99.1.9). Genes: cpfC (BJ999_006048, A0A7Y9GFY0)
  Fe-coproporphyrin III + 2 H(+) = coproporphyrin III + Fe(2+) [RHEA:49572]
